Organism: Mus musculus (translated from human by orthology)
Evidence: text mining, prediction, high-throughput screens or automatic expansion of pathway diagrams; not curated as such by hand

Text-mined or predicted regulation:
Transcription factors without a cited paper, each regulates transcription of [this gene product]: Cebpa [ARACNe-GTEx, PAZAR, DoRothEA confidence D]; Ctcf, E2f4, Fos, Hnf4a, Mitf, Stat1 [PAZAR, DoRothEA confidence D]; E2f1, Egr1, Tfap2c [ENCODE-proximal, PAZAR, DoRothEA confidence D]; Nr3c1 [ENCODE-proximal]; Tead2, Znf592 [ReMap, DoRothEA confidence D]

Target: Avpi1
Identifier: Q9D7H4
Protein name: Arginine vasopressin-induced protein 1